Gut microbiome atlas model msp_0433: Chloroalkane and chloroalkene degradation
Organism: unclassified Lachnospiraceae (metagenomic species pangenome msp_0433)
6 reactions.
The model file names no subsystems; reactions are grouped by the subsystem or pathway that their identifiers have in BiGG, VMH, KEGG or MetaCyc, so a group may be only a fragment of its pathway.

1. Chloroacetaldehyde:NAD+ oxidoreductase (rxn03598), EC 1.2.1.3
   H2O + NAD + 2-Chloroethanal → NADH + 2 H+ + Chloroacetic acid  (cytosol)

2. rxn06926, EC 1.18.6.1
   H2O + ATP + H+ + Ethyne + Reducedferredoxin ⇌ ADP + Phosphate + Ethylene + Oxidizedferredoxin  (cytosol)

3. trans-3-Chloro-2-propene-1-ol:NAD+ oxidoreductase (rxn14054), EC 1.1.1.1
   NAD + trans-3-Chloro-2-propene-1-ol ⇌ NADH + H+ + 3-Chloroallyl aldehyde  (cytosol)

4. rxn03552, EC 1.2.1.3
   H2O + 3-Chloroallyl aldehyde → 3 H+ + trans-3-Chloroacrylic acid  (cytosol)

5. cis-3-Chloro-2-propene-1-ol:NAD+ oxidoreductase (rxn14089), EC 1.1.1.1
   NAD + cis-3-Chloro-2-propene-1-ol ⇌ NADH + H+ + cis-3-Chloroallyl aldehyde  (cytosol)

6. rxn06890, EC 1.2.1.3
   H2O + cis-3-Chloroallyl aldehyde → 3 H+ + cis-3-Chloroacrylic acid  (cytosol)